Organism: Actinomadura kijaniata. Proteins placed by automatic annotation (unreviewed entries).

Member: phosphatidylglycerol--prolipoprotein diacylglyceryl transferase (EC 2.5.1.145). Genes: lgt (HNR61_005471, A0A7W3QP68)
  L-cysteinyl-[prolipoprotein] + a 1,2-diacyl-sn-glycero-3-phospho-(1'-sn-glycerol) = an S-1,2-diacyl-sn-glyceryl-L-cysteinyl-[prolipoprotein] + sn-glycerol 1-phosphate + H(+) [RHEA:56712]

Pathway: lipoprotein biosynthesis (diacylglyceryl transfer) (protein modification) in Actinomadura kijaniata.
